Organism: Gossypium raimondii

Inferred computationally, by protein orthology, from the curated rice pathway; names of forms and residue numbers follow that pathway's proteins.

Steps (the source gives no order; links and order are inferred where one step's product is used by another):

1. beta-carotene [plastid stroma]->9-cis-beta-carotene [plastid stroma]
Reaction: beta-carotene -> 9-cis-beta-carotene
Compartment: plastid stroma
Enzyme or catalyst: LOC105766563, cis-trans isomerase activity (EC 5.2)
Next: step 2

2. 9-cis-beta-carotene [plastid stroma]->9-cis-10'-apo-beta-carotenal [plastid stroma]
Reaction: 9-cis-beta-carotene + O2 -> 9-cis-10'-apo-beta-carotenal + beta-ionone
Compartment: plastid stroma
Enzyme or catalyst: LOC105762414, oxidoreductase activity, acting on single donors with incorporation of molecular oxygen, incorporation of two atoms of oxygen (EC 1.13.11)
Next: step 3

3. 9-cis-10'-apo-beta-carotenal [plastid stroma]->(2E,4E,6E)-7-hydroxy-4-methylhepta-2,4,6-trienal [plastid stroma]
Reaction: 9-cis-10'-apo-beta-carotenal + 2 O2 -> (2E,4E,6E)-7-hydroxy-4-methylhepta-2,4,6-trienal + carlactone
Compartment: plastid stroma
Enzyme or catalyst: Homologues of CCD8 (LOC_Os01g54270), oxidoreductase activity, acting on single donors with incorporation of molecular oxygen, incorporation of two atoms of oxygen (EC 1.13.11)
Where:
  Homologues of CCD8 (LOC_Os01g54270) = any of LOC105772277, LOC105762895

4. carlactone [cytosol]->strigolactone [cytosol]
Reaction: carlactone -> strigolactone
Compartment: cytosol
Enzyme or catalyst: LOC105767733, oxidoreductase activity, acting on paired donors, with incorporation or reduction of molecular oxygen, NAD(P)H as one donor, and incorporation of one atom of oxygen (EC 1.14.13)

Participating genes (5): LOC105762414, LOC105762895, LOC105766563, LOC105767733, LOC105772277

Name of the pathway: Strigolactone biosynthesis
Plant Reactome R-GRA-5367729; GO: strigolactone biosynthetic process (GO:1901601)

Parent pathway: Hormone signaling, transport, and metabolism; Strigolactone signaling